# evm.TU.supercontig_1.104 targets

Organism: Carica papaya
Source: PlantRegMap
Method: promoter scan with the factor's binding motif, no further support

Genes with the motif in their promoter (183):
evm.TU.contig_29434, evm.TU.contig_29864, evm.TU.contig_30593, evm.TU.contig_33094, evm.TU.contig_38612, evm.TU.contig_39937, evm.TU.contig_42818, evm.TU.contig_44446, evm.TU.contig_47082, evm.TU.contig_47211, evm.TU.contig_47956, evm.TU.supercontig_1.141, evm.TU.supercontig_1.198, evm.TU.supercontig_1.311, evm.TU.supercontig_10.133, evm.TU.supercontig_10.208, evm.TU.supercontig_103.13, evm.TU.supercontig_106.43, evm.TU.supercontig_106.78, evm.TU.supercontig_11.13, evm.TU.supercontig_11.76, evm.TU.supercontig_112.5, evm.TU.supercontig_117.41, evm.TU.supercontig_118.4, evm.TU.supercontig_119.52,
evm.TU.supercontig_119.56, evm.TU.supercontig_12.167, evm.TU.supercontig_12.168, evm.TU.supercontig_1208.1, evm.TU.supercontig_125.8, evm.TU.supercontig_127.32, evm.TU.supercontig_127.35, evm.TU.supercontig_127.37, evm.TU.supercontig_129.20, evm.TU.supercontig_129.23, evm.TU.supercontig_129.63, evm.TU.supercontig_13.229, evm.TU.supercontig_13.230, evm.TU.supercontig_13.40, evm.TU.supercontig_13.46, evm.TU.supercontig_13.94, evm.TU.supercontig_131.26, evm.TU.supercontig_1313.1, evm.TU.supercontig_132.1, evm.TU.supercontig_132.10, evm.TU.supercontig_132.45, evm.TU.supercontig_134.8, evm.TU.supercontig_136.37, evm.TU.supercontig_136.53, evm.TU.supercontig_138.14,
evm.TU.supercontig_139.5, evm.TU.supercontig_139.79, evm.TU.supercontig_14.58, evm.TU.supercontig_141.2, evm.TU.supercontig_144.30, evm.TU.supercontig_15.41, evm.TU.supercontig_15.84, evm.TU.supercontig_150.56, evm.TU.supercontig_152.33, evm.TU.supercontig_1556.3, evm.TU.supercontig_157.33, evm.TU.supercontig_158.6, evm.TU.supercontig_1589.1, evm.TU.supercontig_16.75, evm.TU.supercontig_162.34, evm.TU.supercontig_168.2, evm.TU.supercontig_169.22, evm.TU.supercontig_169.3, evm.TU.supercontig_170.32, evm.TU.supercontig_177.24, evm.TU.supercontig_177.25, evm.TU.supercontig_18.114, evm.TU.supercontig_18.6, evm.TU.supercontig_181.15, evm.TU.supercontig_19.266,
evm.TU.supercontig_19.77, evm.TU.supercontig_190.33, evm.TU.supercontig_194.1, evm.TU.supercontig_194.2, evm.TU.supercontig_197.19, evm.TU.supercontig_2.230, evm.TU.supercontig_2.265, evm.TU.supercontig_2.283, evm.TU.supercontig_21.87, evm.TU.supercontig_214.7, evm.TU.supercontig_2154.1, evm.TU.supercontig_22.81, evm.TU.supercontig_233.21, evm.TU.supercontig_233.6, evm.TU.supercontig_247.4, evm.TU.supercontig_26.119, evm.TU.supercontig_26.76, evm.TU.supercontig_263.31, evm.TU.supercontig_263.4, evm.TU.supercontig_277.12, evm.TU.supercontig_277.8, evm.TU.supercontig_3.254, evm.TU.supercontig_3.292, evm.TU.supercontig_3.293, evm.TU.supercontig_3.493,
evm.TU.supercontig_3.495, evm.TU.supercontig_3.496, evm.TU.supercontig_3.499, evm.TU.supercontig_3019.2, evm.TU.supercontig_311.3, evm.TU.supercontig_318.7, evm.TU.supercontig_36.26, evm.TU.supercontig_36.44, evm.TU.supercontig_37.102, evm.TU.supercontig_37.50, evm.TU.supercontig_37.85, evm.TU.supercontig_3946.2, evm.TU.supercontig_3946.3, evm.TU.supercontig_4.207, evm.TU.supercontig_44.84, evm.TU.supercontig_45.38, evm.TU.supercontig_45.62, evm.TU.supercontig_46.191, evm.TU.supercontig_46.34, evm.TU.supercontig_46.38, evm.TU.supercontig_46.64, evm.TU.supercontig_46.69, evm.TU.supercontig_48.35, evm.TU.supercontig_48.61, evm.TU.supercontig_48.93,
evm.TU.supercontig_49.104, evm.TU.supercontig_5.141, evm.TU.supercontig_5.206, evm.TU.supercontig_5.228, evm.TU.supercontig_50.111, evm.TU.supercontig_50.135, evm.TU.supercontig_50.78, evm.TU.supercontig_52.141, evm.TU.supercontig_52.142, evm.TU.supercontig_53.9, evm.TU.supercontig_55.163, evm.TU.supercontig_55.36, evm.TU.supercontig_56.12, evm.TU.supercontig_57.42, evm.TU.supercontig_58.45, evm.TU.supercontig_6.170, evm.TU.supercontig_62.128, evm.TU.supercontig_62.47, evm.TU.supercontig_62.5, evm.TU.supercontig_62.66, evm.TU.supercontig_64.135, evm.TU.supercontig_64.139, evm.TU.supercontig_641.1, evm.TU.supercontig_65.65, evm.TU.supercontig_681.4,
evm.TU.supercontig_7.135, evm.TU.supercontig_7.136, evm.TU.supercontig_70.104, evm.TU.supercontig_70.122, evm.TU.supercontig_70.40, evm.TU.supercontig_70.80, evm.TU.supercontig_72.45, evm.TU.supercontig_74.94, evm.TU.supercontig_754.3, evm.TU.supercontig_755.1, evm.TU.supercontig_759.1, evm.TU.supercontig_77.84, evm.TU.supercontig_8.295, evm.TU.supercontig_8.299, evm.TU.supercontig_8.302, evm.TU.supercontig_80.59, evm.TU.supercontig_81.156, evm.TU.supercontig_810.2, evm.TU.supercontig_83.73, evm.TU.supercontig_87.68, evm.TU.supercontig_89.28, evm.TU.supercontig_9.104, evm.TU.supercontig_9.225, evm.TU.supercontig_9.242, evm.TU.supercontig_9.376,
evm.TU.supercontig_9.377, evm.TU.supercontig_939.2, evm.TU.supercontig_95.6, evm.TU.supercontig_95.60, evm.TU.supercontig_98.14, evm.TU.supercontig_98.61, gevm.TU.contig_29962.2, gevm.TU.contig_33395.1
